One subsystem of EMBL GEMs Pisciglobus halotolerans DSM 27630, a genome-scale metabolic model of Pisciglobus halotolerans DSM 27630: 4 reactions and 3 genes.
The model file names no subsystems; reactions are grouped by the subsystem or pathway that their identifiers have in BiGG, VMH, KEGG or MetaCyc, so a group may be only a fragment of its pathway.

reaction | equation | compartment | EC | gene rule | PMID
Nicotinamide ribonucleotide phosphohydrolase | H2O + NMN -> Phosphate + N Ribosylnicotinamide C11H15N2O5 | cytosol | 3.1.3.5 | WP_092093458.1 | -
Purine nucleoside phosphorylase | Phosphate + N Ribosylnicotinamide C11H15N2O5 <-> H+ + Nicotinamide + Alpha-D-Ribose 1-phosphate | cytosol | 2.4.2.1 | WP_092091414.1 or WP_092092487.1 | -
Nucleotide phosphatase | H+ + Nicotinate + Alpha-D-Ribose 1-phosphate -> Phosphate + Nicotinate D-ribonucleoside | cytosol | 2.4.2.1 | - | -
Nicotinate D-ribonucleotide synthase (ATP) | ATP + Nicotinate D-ribonucleoside -> ADP + H+ + Nicotinate D-ribonucleotide | cytosol | 2.7.1.173 | WP_092093458.1 | -

Subsystem: NAD Metabolism